MapMan bin: Secondary metabolism > phenolics > flavonoid biosynthesis > anthocyanidins
Species: Setaria italica
Database: MapMan bin assignment (PLAZA 5.0)
Identifier: 9.2.2.10
Parent bin: Secondary metabolism > phenolics > flavonoid biosynthesis
Child terms with annotated genes: Secondary metabolism > phenolics > flavonoid biosynthesis > anthocyanidins > dihydroflavonol 4-reductase (1); Secondary metabolism > phenolics > flavonoid biosynthesis > anthocyanidins > anthocyanidin synthase (1)

Secondary metabolism > phenolics > flavonoid biosynthesis > anthocyanidins > dihydroflavonol 4-reductase (1):
- Seita.5G237900

Secondary metabolism > phenolics > flavonoid biosynthesis > anthocyanidins > anthocyanidin synthase (1):
Seita.1G000700
